Organism: Marchantia polymorpha
Source: MapMan bin assignment (PLAZA 5.0)

Genes assigned to this bin (1):
- Mapoly0005s0007

MapMan bin: Protein translocation > endoplasmic reticulum > co-translational insertion system > SRP (signal recognition particle) receptor complex > component SR-beta
Identifier: 23.3.1.2.2
Parent bin: Protein translocation > endoplasmic reticulum > co-translational insertion system > SRP (signal recognition particle) receptor complex
